Organism: Bacteroides stercorirosoris. Proteins placed by automatic annotation (unreviewed entries).

Sub-pathway: UDP from UMP (UMPK route)
Step 1 of 1: UMP kinase (EC 2.7.4.22). Genes: pyrH (SAMN05444350_13617, A0A1M6KCA3)
  UMP + ATP = UDP + ADP [RHEA:24400]

Sub-pathway: CTP from UDP
Step 2 of 2: CTP synthase (glutamine hydrolyzing) (EC 6.3.4.2). Genes: pyrG (SAMN05444350_11885, A0A1M6HIB9)
  UTP + L-glutamine + ATP + H2O = CTP + L-glutamate + ADP + phosphate + 2 H(+) [RHEA:26426]
  UTP + NH4(+) + ATP = CTP + ADP + phosphate + 2 H(+) [RHEA:16597]
  L-glutamine + H2O = L-glutamate + NH4(+) [RHEA:15889]

Pathway: CTP biosynthesis via de novo pathway (pyrimidine metabolism) in Bacteroides stercorirosoris.
